# Predicted complex CD320-RGS9BP
Organism: Homo sapiens
Complex Portal accession: CPX-14588

Components:
RGS9BP (Regulator of G protein signaling 9-binding protein, UniProt Q6ZS82)
CD320 (CD320 antigen, UniProt Q9NPF0)

hu.MAP: huMAP3_13830.1
Evidence: machine learning method evidence used in automatic assertion (ECO:0008004)